One subsystem of EMBL GEMs Melissococcus plutonius S1, a genome-scale metabolic model of Melissococcus plutonius S1: 8 reactions and 5 genes.
The model file names no subsystems; reactions are grouped by the subsystem or pathway that their identifiers have in BiGG, VMH, KEGG or MetaCyc, so a group may be only a fragment of its pathway.

- ATP + Formate + 5,6,7,8-Tetrahydrofolate -> 10-Formyltetrahydrofolate + ADP + Phosphate in the cytosol. Formate-tetrahydrofolate ligase (EC 6.3.4.3), encoded by WP_048589887.1.
- H2O + 5,10-Methenyltetrahydrofolate <-> 10-Formyltetrahydrofolate + H+ in the cytosol. Methenyltetrahydrofolate cyclohydrolase (EC 3.5.4.9), encoded by folD or WP_048589887.1.
- Glycolaldehyde + H2O + NAD+ -> Glycolate + 2 H+ + NADH in the cytosol. Glycolaldehyde dehydrogenase (EC 1.2.1.21), no gene assigned.
- 5,10-Methylenetetrahydrofolate + NADP+ <-> 5,10-Methenyltetrahydrofolate + NADPH in the cytosol. Methylenetetrahydrofolate dehydrogenase (NADP) (EC 1.5.1.5), encoded by folD.
- H2O + 5,10-Methenyltetrahydrofolate -> 5-Formyltetrahydrofolate + H+ in the cytosol. Tetrahydrofolate aminomethyltransferase (EC 2.1.2.10), encoded by WP_013774407.1.
- 5-Formyltetrahydrofolate + ATP -> ADP + 5,10-Methenyltetrahydrofolate + Phosphate in the cytosol. 5 formethyltetrahydrofolate cyclo ligase (EC 6.3.3.2), encoded by WP_013773506.1.
- 7,8-Dihydrofolate + NADP+ <-> NADPH + Folate in the cytosol. Dihydrofolate reductase, encoded by DAT869_RS04245.
- NADPH + Folate -> 7,8-Dihydrofolate + NADP+ in the cytosol. Folate reductase (EC 1.5.1.3), no gene assigned.

Genes: DAT869_RS04245, WP_013773506.1, WP_048589887.1, folD, WP_013774407.1

Subsystem: Folate Metabolism